# Amino acid metabolism > biosynthesis > aspartate family > aspartate-derived amino acids > isoleucine > acetolactate synthase complex

Organism: Trifolium pratense
Source: MapMan bin assignment (PLAZA 5.0)

Amino acid metabolism > biosynthesis > aspartate family > aspartate-derived amino acids > isoleucine > acetolactate synthase complex > catalytic subunit (2):
- TPR.G14204
- TPR.G36762

Amino acid metabolism > biosynthesis > aspartate family > aspartate-derived amino acids > isoleucine > acetolactate synthase complex > regulatory subunit (1):
TPR.G6794

Identifier: 4.1.2.2.8.3
Parent bin: Amino acid metabolism > biosynthesis > aspartate family > aspartate-derived amino acids > isoleucine
Child terms with annotated genes: Amino acid metabolism > biosynthesis > aspartate family > aspartate-derived amino acids > isoleucine > acetolactate synthase complex > catalytic subunit (2); Amino acid metabolism > biosynthesis > aspartate family > aspartate-derived amino acids > isoleucine > acetolactate synthase complex > regulatory subunit (1)
